A KEGG organism pathway
Organism: Xylophilus rhododendri (Prokaryotes > Bacteria > Betaproteobacteria > Xylophilus)
Derived from the reference map by orthology, which does not show that the pathway is active here.

Interactions and regulation (reference wiring, genes placed by orthology):
  bla inhibits beta-Lactam antibiotics.
  beta-Lactam antibiotics inhibits GT347_00575 [mrcA]/GT347_09605 [mrcA], mrdA, GT347_17690 [ftsI]/GT347_18220 [ftsI] and the complex of GT347_09705 [acrB] group (GT347_09705 [acrB], GT347_14035 [acrB], GT347_14675 [acrB], GT347_14770 [acrB], GT347_21610 [acrB], GT347_22485 [acrB], GT347_25275 [acrB]) + GT347_09710 [acrA] group (GT347_09710 [acrA], GT347_14040 [acrA], GT347_14680 [acrA], GT347_14765 [acrA], GT347_21615 [acrA], GT347_22480 [acrA], GT347_25270 [acrA]) + GT347_07625 [oprM] group (GT347_07625 [oprM], GT347_09700 [oprM], GT347_14670 [oprM], GT347_14775 [oprM], GT347_17150 [oprM], GT347_22475 [oprM], GT347_24035 [oprM], GT347_25280 [oprM]).
  beta-Lactam antibiotics indirectly activates GT347_14235 [ampG].
  GT347_14235 [ampG] indirectly activates nagZ.

Genes:
  GT347_14235: AmpG family muropeptide MFS transporter [K08218]
  nagZ (GT347_08495): beta-N-acetylhexosaminidase [K01207; EC 3.2.1.52]
  bla (GT347_13145): class A beta-lactamase [K17836; EC 3.5.2.6]
  GT347_09710: efflux RND transporter periplasmic adaptor subunit [K03585]
  GT347_14040: efflux RND transporter periplasmic adaptor subunit [K03585]
  GT347_14680: efflux RND transporter periplasmic adaptor subunit [K03585]
  GT347_14765: efflux RND transporter periplasmic adaptor subunit [K03585]
  GT347_21615: efflux RND transporter periplasmic adaptor subunit [K03585]
  GT347_22480: efflux RND transporter periplasmic adaptor subunit [K03585]
  GT347_25270: efflux RND transporter periplasmic adaptor subunit [K03585]
  GT347_09705: efflux RND transporter permease subunit [K18138]
  GT347_14035: AcrB/AcrD/AcrF family protein [K18138]
  GT347_14675: efflux RND transporter permease subunit [K18138]
  GT347_14770: efflux RND transporter permease subunit [K18138]
  GT347_21610: MMPL family transporter [K18138]
  GT347_22485: MMPL family transporter [K18138]
  GT347_25275: efflux RND transporter permease subunit [K18138]
  GT347_07625: efflux transporter outer membrane subunit [K18139]
  GT347_09700: efflux transporter outer membrane subunit [K18139]
  GT347_14670: efflux transporter outer membrane subunit [K18139]
  GT347_14775: efflux transporter outer membrane subunit [K18139]
  GT347_17150: efflux transporter outer membrane subunit [K18139]
  GT347_22475: efflux transporter outer membrane subunit [K18139]
  GT347_24035: efflux transporter outer membrane subunit [K18139]
  GT347_25280: efflux transporter outer membrane subunit [K18139]
  GT347_00575: penicillin-binding protein [K05366; EC 2.4.99.28, 3.4.16.4]
  GT347_09605: PBP1A family penicillin-binding protein [K05366; EC 2.4.99.28, 3.4.16.4]
  mrdA (GT347_14330): penicillin-binding protein 2 [K05515; EC 3.4.16.4]
  GT347_17690: penicillin-binding protein 2 [K03587; EC 3.4.16.4]
  GT347_18220: penicillin-binding protein 2 [K03587; EC 3.4.16.4]

The pathway described above: beta-Lactam resistance - Xylophilus rhododendri
KEGG pathway xyk01501
Class: Human Diseases > Drug resistance: antimicrobial
